L-leucine degradation in Nicotiana sylvestris

Class: Amino-acid degradation. Proteins placed by automatic annotation (unreviewed entries).

Sub-pathway: (S)-3-hydroxy-3-methylglutaryl-CoA from 3-isovaleryl-CoA
Step 2 of 3: methylcrotonoyl-CoA carboxylase (EC 6.4.1.4). Genes: LOC104224193 (A0A1U7WHG7)
  3-methylbut-2-enoyl-CoA + hydrogencarbonate + ATP = 3-methyl-(2E)-glutaconyl-CoA + ADP + phosphate + H(+) [RHEA:13589]
